Pathway: Hematopoietic cell lineage - Piliocolobus tephrosceles (Ugandan red Colobus)
KEGG pathway pteh04640
Organism: Piliocolobus tephrosceles (Ugandan red Colobus) (Eukaryotes > Animals > Mammals > Primates)
Genes are placed on KEGG's reference pathway by orthology. The organism may not use every step.
Class: Organismal Systems > Immune system

Genes
* DNTT (111538742): DNA nucleotidylexotransferase [K00977; EC 2.7.7.31]
* CD38 (111539166): ADP-ribosyl cyclase\/cyclic ADP-ribose hydrolase 1 isoform X1 [K01242; EC 3.2.2.6, 2.4.99.20]
* MME (111526510): neprilysin [K01389; EC 3.4.24.11]
* TNF (111523940): tumor necrosis factor [K03156]
* CD55 (111522818): complement decay-accelerating factor isoform X1 [K04006]
* CD59 (111521906): CD59 glycoprotein [K04008]
* CR1 (111531168): complement receptor type 1 [K04011]
* CR2 (111522745): complement receptor type 2 isoform X1 [K04012]
* IL1A (111528223): interleukin-1 alpha [K04383]
* IL1R1 (111542169): interleukin-1 receptor type 1 isoform X1 [K04386]
* IL1R2 (111542170): interleukin-1 receptor type 2 isoform X1 [K04387]
* CD14 (111528037): monocyte differentiation antigen CD14 [K04391]
* IL1B (111528224): interleukin-1 beta [K04519]
* IL3 (111527574): interleukin-3 [K04736]
* 111535429: interleukin-3 receptor subunit alpha-like [K04737]
* IL6R (111543722): interleukin-6 receptor subunit alpha isoform X2 [K05055]
* IL11RA (111536782): interleukin 11 receptor alpha [K05056]
* CSF3R (111555820): granulocyte colony-stimulating factor receptor isoform X1 [K05061]
* 113220732: granulocyte-macrophage colony-stimulating factor receptor subunit alpha-like [K05066]
* IL5RA (111546978): interleukin-5 receptor subunit alpha [K05067]
* IL2RA (111554868): interleukin-2 receptor subunit alpha isoform X1 [K05068]
* IL4R (111526911): interleukin-4 receptor subunit alpha isoform X1 [K05071]
* IL7R (111545525): interleukin-7 receptor subunit alpha [K05072]
* IL9R (111528183): interleukin-9 receptor isoform X1 [K05073]
* EPOR (111534401): erythropoietin receptor [K05079]
* CSF1R (111552684): macrophage colony-stimulating factor 1 receptor [K05090; EC 2.7.10.1]
* KIT (111520450): mast/stem cell growth factor receptor Kit [K05091; EC 2.7.10.1]
* FLT3 (111540451): receptor-type tyrosine-protein kinase FLT3 isoform X1 [K05092; EC 2.7.10.1]
* IL6 (111545050): interleukin-6 isoform X1 [K05405]
* IL11 (111521109): interleukin 11 [K05417]
* CSF3 (111537268): granulocyte colony-stimulating factor isoform X1 [K05423]
* CSF2 (111527561): granulocyte-macrophage colony-stimulating factor [K05427]
* IL5 (111529520): interleukin 5 [K05428]
* IL4 (111529515): interleukin-4 [K05430]
* IL7 (111553128): interleukin-7 isoform X1 [K05431]
* EPO (111530173): erythropoietin isoform X1 [K05437]
* CSF1 (111556006): macrophage colony-stimulating factor 1 isoform X1 [K05453]
* 111520142: fms-related tyrosine kinase 3 ligand [K05454]
* FLT3LG (113219545): fms-related tyrosine kinase 3 ligand [K05454]
* KITLG (111538065): kit ligand isoform X1 [K05461]
* CD44 (111521915): CD44 antigen isoform X1 [K06256]
* CD36 (111552397): platelet glycoprotein 4 [K06259]
* GP5 (111544303): platelet glycoprotein V [K06260]
* GP1BA (111521344): LOW QUALITY PROTEIN: platelet glycoprotein Ib alpha chain [K06261]
* GP1BB (111526719): platelet glycoprotein Ib beta chain [K06262]
* GP9 (111544946): platelet glycoprotein IX isoform X1 [K06263]
* CD1D (111543831): antigen-presenting glycoprotein CD1d isoform X1 [K06448]
* 111543832: T-cell surface glycoprotein CD1a [K06448]
* CD1C (111543834): T-cell surface glycoprotein CD1c isoform X1 [K06448]
* CD1B (111543836): T-cell surface glycoprotein CD1b isoform X1 [K06448]
* 111543837: T-cell surface glycoprotein CD1e, membrane-associated [K06448]
* CD2 (111549566): T-cell surface antigen CD2 [K06449]
* CD3D (111540206): T-cell surface glycoprotein CD3 delta chain isoform X1 [K06450]
* CD3E (111540204): T-cell surface glycoprotein CD3 epsilon chain [K06451]
* CD3G (111540205): T-cell surface glycoprotein CD3 gamma chain [K06452]
* CD4 (111555927): T-cell surface glycoprotein CD4 [K06454]
* CD5 (111544824): T-cell surface glycoprotein CD5 isoform X1 [K06455]
* CD7 (111527636): T-cell antigen CD7 [K06457]
* CD8A (111528203): T-cell surface glycoprotein CD8 alpha chain [K06458]
* CD8B (111528204): T-cell surface glycoprotein CD8 beta chain isoform X1 [K06459]
* CD9 (111555910): CD9 antigen [K06460]
* ITGAM (111525626): integrin alpha-M isoform X1 [K06461]
* CD19 (111526920): B-lymphocyte antigen CD19 isoform X1 [K06465]
* MS4A1 (111544833): B-lymphocyte antigen CD20 [K06466]
* CD22 (111529933): B-cell receptor CD22 isoform X1 [K06467]
* FCER2 (111522669): low affinity immunoglobulin epsilon Fc receptor [K06468]
* 111528087: signal transducer CD24-like [K06469]
* 111531184: uncharacterized protein LOC111531184 [K06469]
* CD24 (111538532): signal transducer CD24 [K06469]
* CD33 (111520034): LOW QUALITY PROTEIN: myeloid cell surface antigen CD33 [K06473]
* CD34 (111531165): hematopoietic progenitor cell antigen CD34 [K06474]
* CD37 (111519936): leukocyte antigen CD37 isoform X1 [K06475]
* ITGA2B (111525821): integrin alpha-IIb [K06476]
* ITGA1 (111541654): integrin alpha-1 [K06480]
* ITGA2 (111541653): integrin alpha-2 isoform X1 [K06481]
* ITGA3 (111537562): integrin alpha-3 [K06482]
* ITGA4 (111542790): integrin alpha-4 [K06483]
* ITGA5 (111541902): integrin alpha-5 [K06484]
* ITGA6 (111522158): integrin alpha-6 isoform X1 [K06485]
* ITGB3 (111526557): integrin beta-3 isoform X1 [K06493]
* FCGR1A (111543589): high affinity immunoglobulin gamma Fc receptor I isoform X1 [K06498]
* TFRC (111544348): transferrin receptor protein 1 [K06503]
* GYPA (111551912): glycophorin-A isoform X1 [K06575]
* 111528117: HLA class II histocompatibility antigen, DM beta chain [K06752]
* 111528118: HLA class II histocompatibility antigen, DM alpha chain isoform X1 [K06752]
* 111528121: HLA class II histocompatibility antigen, DO beta chain [K06752]
* 111528969: mamu class II histocompatibility antigen, DR alpha chain [K06752]
* 111531072: HLA class II histocompatibility antigen, DO alpha chain isoform X1 [K06752]
* 111531076: HLA class II histocompatibility antigen, DP beta 1 chain [K06752]
* 111533291: HLA class II histocompatibility antigen, DRB1-4 beta chain isoform X1 [K06752]
* 111534655: HLA class II histocompatibility antigen, DQ alpha 1 chain-like [K06752]
* 111534740: HLA class II histocompatibility antigen, DRB1-16 beta chain-like [K06752]
* 111535151: HLA class II histocompatibility antigen, DQ beta 1 chain isoform X1 [K06752]
* 111535152: HLA class II histocompatibility antigen, DQ alpha 2 chain [K06752]
* 111535153: HLA class II histocompatibility antigen, DRB1-4 beta chain [K06752]
* 111535155: HLA class II histocompatibility antigen, DRB1-9 beta chain [K06752]
* 111535157: LOW QUALITY PROTEIN: HLA class II histocompatibility antigen, DQ beta 1 chain [K06752]
* 111542902: HLA class II histocompatibility antigen, DP alpha 1 chain isoform X1 [K06752]
* 111542904: uncharacterized protein LOC111542904 [K06752]
* THPO (111523151): thrombopoietin [K06854]
* ANPEP (111522928): aminopeptidase N [K11140; EC 3.4.11.2]
